A KEGG organism pathway
Organism: Apibacter sp. B2966 (Prokaryotes > Bacteria > Bacteroidota > Apibacter)
Projected from a reference pathway through KEGG orthologs, so not all of it need apply to this organism.

[Reaction sequence 1]
Step 1: Pyruvate + Thiamin diphosphate => 2-(alpha-Hydroxyethyl)thiamine diphosphate. Pyruvate + Thiamin diphosphate <=> 2-(alpha-Hydroxyethyl)thiamine diphosphate + CO2 (R00014, EC 1.2.4.1). Catalysed by pyruvate dehydrogenase E1 component subunit alpha: pdhA (G8C43_04935); pyruvate dehydrogenase E1 component subunit beta: G8C43_04465.
Step 2: 2-(alpha-Hydroxyethyl)thiamine diphosphate + Enzyme N6-(lipoyl)lysine <=> [Dihydrolipoyllysine-residue acetyltransferase] S-acetyldihydrolipoyllysine + Thiamin diphosphate (R03270, EC 1.2.4.1). Catalysed by pyruvate dehydrogenase E1 component subunit alpha: pdhA; pyruvate dehydrogenase E1 component subunit beta: G8C43_04465.
Step 3: [Dihydrolipoyllysine-residue acetyltransferase] S-acetyldihydrolipoyllysine => Acetyl-CoA + Enzyme N6-(dihydrolipoyl)lysine. Acetyl-CoA + Enzyme N6-(dihydrolipoyl)lysine <=> CoA + [Dihydrolipoyllysine-residue acetyltransferase] S-acetyldihydrolipoyllysine (R02569, EC 2.3.1.12). Catalysed by pyruvate dehydrogenase E2 component (dihydrolipoyllysine-residue acetyltransferase): G8C43_04940.
Alternative to steps 1-3: Pyruvate => Acetyl-CoA. Pyruvate + CoA + NAD+ <=> Acetyl-CoA + CO2 + NADH + H+ (R00209, EC 1.2.1.104). Catalysed by pyruvate dehydrogenase E1 component subunit alpha: pdhA; pyruvate dehydrogenase E1 component subunit beta: G8C43_04465; dihydrolipoyl dehydrogenase: lpdA (G8C43_01815), lpdA (G8C43_04190); pyruvate dehydrogenase E2 component (dihydrolipoyllysine-residue acetyltransferase): G8C43_04940.
Step 4: Enzyme N6-(dihydrolipoyl)lysine <=> Enzyme N6-(lipoyl)lysine. Enzyme N6-(dihydrolipoyl)lysine + NAD+ <=> Enzyme N6-(lipoyl)lysine + NADH + H+ (R07618, EC 1.8.1.4). Catalysed by dihydrolipoyl dehydrogenase: lpdA.

[Reaction sequence 2]
Step 1: Octanoyl-[acp] => [Lipoyl-carrier protein E2]-N6-octanoyl-L-lysine. Octanoyl-[acp] + Lipoyl-carrier protein E2 <=> [Lipoyl-carrier protein E2]-N6-octanoyl-L-lysine + Acyl-carrier protein (R12427, EC 2.3.1.181). Catalysed by lipoyl(octanoyl) transferase: lipB (G8C43_03955).
Step 2: [Lipoyl-carrier protein E2]-N6-octanoyl-L-lysine => Enzyme N6-(dihydrolipoyl)lysine. [Lipoyl-carrier protein E2]-N6-octanoyl-L-lysine + [Fe-S] cluster scaffold protein carrying a [4Fe-4S]2+ cluster + 2 S-Adenosyl-L-methionine + 2 Reduced [2Fe-2S] ferredoxin + 8 H+ <=> Enzyme N6-(dihydrolipoyl)lysine + [Fe-S] cluster scaffold protein + 2 Hydrogen sulfide + 4 Fe2+ + 2 L-Methionine + 2 5'-Deoxyadenosine + 2 Oxidized [2Fe-2S] ferredoxin (R12423, EC 2.8.1.8). Catalysed by lipoyl synthase: lipA (G8C43_05845).
Step 3: From the substrate of step 1: Octanoyl-[acp] => [Glycine cleavage system H]-N6-octanoyl-L-lysine. Octanoyl-[acp] + Glycine cleavage system H <=> [Glycine cleavage system H]-N6-octanoyl-L-lysine + Acyl-carrier protein (R12428, EC 2.3.1.181). Catalysed by lipoyl(octanoyl) transferase: lipB.
Step 4: [Glycine cleavage system H]-N6-octanoyl-L-lysine => Dihydrolipoylprotein. [Glycine cleavage system H]-N6-octanoyl-L-lysine + [Fe-S] cluster scaffold protein carrying a [4Fe-4S]2+ cluster + 2 S-Adenosyl-L-methionine + 2 Reduced [2Fe-2S] ferredoxin + 8 H+ <=> Dihydrolipoylprotein + [Fe-S] cluster scaffold protein + 2 Hydrogen sulfide + 4 Fe2+ + 2 L-Methionine + 2 5'-Deoxyadenosine + 2 Oxidized [2Fe-2S] ferredoxin (R12424, EC 2.8.1.8). Catalysed by lipoyl synthase: lipA.

[Further reactions]
Dihydrolipoylprotein <=> Lipoylprotein. Dihydrolipoylprotein + NAD+ <=> Lipoylprotein + NADH + H+ (R03815, EC 1.8.1.4). Catalysed by dihydrolipoyl dehydrogenase: lpdA.
2-Oxoglutarate + Thiamin diphosphate => 3-Carboxy-1-hydroxypropyl-ThPP. 2-Oxoglutarate + Thiamin diphosphate <=> 3-Carboxy-1-hydroxypropyl-ThPP + CO2 (R00621, EC 1.2.4.2). Catalysed by 2-oxoglutarate dehydrogenase E1 component: G8C43_02640.
3-Carboxy-1-hydroxypropyl-ThPP + Enzyme N6-(lipoyl)lysine <=> [Dihydrolipoyllysine-residue succinyltransferase] S-succinyldihydrolipoyllysine + Thiamin diphosphate (R03316, EC 1.2.4.2). Catalysed by 2-oxoglutarate dehydrogenase E1 component: G8C43_02640.
[Dihydrolipoyllysine-residue succinyltransferase] S-glutaryldihydrolipoyllysine => Enzyme N6-(dihydrolipoyl)lysine + Glutaryl-CoA. Glutaryl-CoA + Enzyme N6-(dihydrolipoyl)lysine <=> CoA + [Dihydrolipoyllysine-residue succinyltransferase] S-glutaryldihydrolipoyllysine (R02571, EC 2.3.1.61). Catalysed by 2-oxoglutarate dehydrogenase E2 component (dihydrolipoamide succinyltransferase): G8C43_01060, odhB (G8C43_02635).
[Dihydrolipoyllysine-residue succinyltransferase] S-succinyldihydrolipoyllysine => Succinyl-CoA + Enzyme N6-(dihydrolipoyl)lysine. Succinyl-CoA + Enzyme N6-(dihydrolipoyl)lysine <=> CoA + [Dihydrolipoyllysine-residue succinyltransferase] S-succinyldihydrolipoyllysine (R02570, EC 2.3.1.61). Catalysed by 2-oxoglutarate dehydrogenase E2 component (dihydrolipoamide succinyltransferase): G8C43_01060, odhB.
(R)-Lipoate => Lipoyl-AMP. ATP + (R)-Lipoate <=> Diphosphate + Lipoyl-AMP (R07770, EC 6.3.1.20). Catalysed by lipoate---protein ligase: G8C43_07330.
Octanoic acid => [Lipoyl-carrier protein E2]-N6-octanoyl-L-lysine. ATP + Octanoic acid + Lipoyl-carrier protein E2 <=> [Lipoyl-carrier protein E2]-N6-octanoyl-L-lysine + AMP + Diphosphate (R12429, EC 6.3.1.20). Catalysed by lipoate---protein ligase: G8C43_07330.
(R)-Lipoate => Lipoylprotein. ATP + (R)-Lipoate + Glycine cleavage system H <=> Lipoylprotein + AMP + Diphosphate (R12433, EC 6.3.1.20). Catalysed by lipoate---protein ligase: G8C43_07330.
Dihydrolipoate => Dihydrolipoyl-AMP. ATP + Dihydrolipoate <=> Dihydrolipoyl-AMP + Diphosphate (R12434). Catalysed by lipoate---protein ligase: G8C43_07330.
(R)-Lipoate => Enzyme N6-(lipoyl)lysine. ATP + (R)-Lipoate + Lipoyl-carrier protein E2 <=> Enzyme N6-(lipoyl)lysine + AMP + Diphosphate (R12449, EC 6.3.1.20). Catalysed by lipoate---protein ligase: G8C43_07330.

[Other genes on the map]
gcvH (G8C43_03615): glycine cleavage system protein GcvH [K02437]

This pathway is Lipoic acid metabolism - Apibacter sp. B2966.
KEGG pathway apib00785
Class: Metabolism > Metabolism of cofactors and vitamins

[Modules complete in this genome]
Pyruvate oxidation, pyruvate => acetyl-CoA (M00307)
Lipoic acid biosynthesis, plants and bacteria, octanoyl-ACP => dihydrolipoyl-E2/H (M00881)
